Biotin biosynthesis in Caldimonas thermodepolymerans

Class: Cofactor biosynthesis. Proteins placed by automatic annotation (unreviewed entries).

Sub-pathway: biotin from 7,8-diaminononanoate
Step 2 of 2: biotin synthase (EC 2.8.1.6). Genes: bioB (C1702_06040, A0A2S5T6U6)
  (4R,5S)-dethiobiotin + (sulfur carrier)-SH + 2 reduced [2Fe-2S]-[ferredoxin] + 2 S-adenosyl-L-methionine = (sulfur carrier)-H + biotin + 2 5'-deoxyadenosine + 2 L-methionine + 2 oxidized [2Fe-2S]-[ferredoxin] [RHEA:22060]
